Organism: Mesotoga infera. Proteins placed by automatic annotation (unreviewed entries).

Member: 8-amino-7-oxononanoate synthase (EC 2.3.1.47). Genes: kbl (MESINF_0151, A0A7Z7LCL6)
  6-carboxyhexanoyl-[ACP] + L-alanine + H(+) = (8S)-8-amino-7-oxononanoate + holo-[ACP] + CO2 [RHEA:42288]

Pathway: biotin biosynthesis (cofactor biosynthesis) in Mesotoga infera.
